A KEGG organism pathway
Organism: Buttiauxella selenatireducens (Prokaryotes > Bacteria > Enterobacteria > Buttiauxella)
Projected from a reference pathway through KEGG orthologs, so not all of it need apply to this organism.
Only part of this genome's gene assignments is listed here.

Interactions and regulation (reference wiring, genes placed by orthology)
* cheR activates and inhibits tsr/tar/RHD99_00955 [tar] by methylation.
* cheZ inhibits cheY by dephosphorylation.
* cheY acts indirectly on the complex of fliN + fliM + fliG.
* The complex of fliN + fliM + fliG acts indirectly on the complex of motA + motB.
* fliN inhibits cheY by dephosphorylation.
* Maltose activates malE.
* malE activates tar/RHD99_00955 [tar].
* D-Galactose activates mglB.
* Dipeptide activates RHD99_00230 [dppA].
* Serine activates tsr.
* L-Aspartate activates tar/RHD99_00955 [tar].

Genes
* cheR (RHD99_09645): protein-glutamate O-methyltransferase CheR [K00575; EC 2.1.1.80]
* fliG (RHD99_08755): flagellar motor switch protein FliG [K02410]
* fliM (RHD99_08725): flagellar motor switch protein FliM [K02416]
* fliN (RHD99_08720): flagellar motor switch protein FliN [K02417]
* motA (RHD99_09585): chemotaxis protein MotA [K02556]
* motB (RHD99_09590): chemotaxis protein MotB [K02557]
* cheY (RHD99_09655): two-component system, chemotaxis family, chemotaxis protein CheY [K03413]
* cheZ (RHD99_09660): chemotaxis protein CheZ [K03414]
* tsr (RHD99_11560): methyl-accepting chemotaxis protein [K05874]
* RHD99_00955: methyl-accepting chemotaxis protein [K05875]
* tar (RHD99_09635): methyl-accepting chemotaxis protein II [K05875]
* malE (RHD99_22310): maltose/maltodextrin transport system substrate-binding protein [K10108]
* mglB (RHD99_07490): methyl-galactoside transport system substrate-binding protein [K10540]
* RHD99_00230: ABC transporter substrate-binding protein [K12368]

Name of this pathway: Bacterial chemotaxis - Buttiauxella selenatireducens
KEGG pathway bsel02030
Class: Cellular Processes > Cell motility
